Organism: Dendropsophus aff. minutus. Proteins placed by automatic annotation (unreviewed entries).

Member: cytochrome-c oxidase (EC 7.1.1.9). Genes: COI (A0A075VLQ1)
  4 Fe(II)-[cytochrome c] + O2 + 8 H(+)(in) = 4 Fe(III)-[cytochrome c] + 2 H2O + 4 H(+)(out) [RHEA:11436]

Pathway: oxidative phosphorylation (energy metabolism) in Dendropsophus aff. minutus.
